Organism: Tepidiphilus thermophilus. Proteins placed by automatic annotation (unreviewed entries).

Member: thymidylate synthase (EC 2.1.1.45). Genes: thyA (Ga0061068_10262, A0A0K6IR83)
  dUMP + (6R)-5,10-methylene-5,6,7,8-tetrahydrofolate = 7,8-dihydrofolate + dTMP [RHEA:12104]

Pathway: dTTP biosynthesis (pyrimidine metabolism) in Tepidiphilus thermophilus.
